Organism: Bacillus thermotolerans. Proteins placed by automatic annotation (unreviewed entries).

Sub-pathway: 2-amino-4-hydroxy-6-hydroxymethyl-7,8-dihydropteridine diphosphate from 7,8-dihydroneopterin triphosphate
Step 3 of 4: dihydroneopterin aldolase (EC 4.1.2.25). Genes: QY95_02447 (A0A0F5HPT4)
  7,8-dihydroneopterin = 6-hydroxymethyl-7,8-dihydropterin + glycolaldehyde [RHEA:10540]
Step 4 of 4: 2-amino-4-hydroxy-6-hydroxymethyldihydropteridine diphosphokinase (EC 2.7.6.3). Genes: QY95_02115 (A0A0F5I2C1)
  6-hydroxymethyl-7,8-dihydropterin + ATP = (7,8-dihydropterin-6-yl)methyl diphosphate + AMP + H(+) [RHEA:11412]

Sub-pathway: 7,8-dihydrofolate from 2-amino-4-hydroxy-6-hydroxymethyl-7,8-dihydropteridine diphosphate and 4-aminobenzoate
Step 1 of 2: dihydropteroate synthase (EC 2.5.1.15). Genes: QY95_02446 (A0A0F5I1P8)
  (7,8-dihydropterin-6-yl)methyl diphosphate + 4-aminobenzoate = 7,8-dihydropteroate + diphosphate [RHEA:19949]

Sub-pathway: 5,6,7,8-tetrahydrofolate from 7,8-dihydrofolate
Step 1 of 1: dihydrofolate reductase (EC 1.5.1.3). Genes: QY95_02821 (A0A0F5HWQ3), QY95_00538 (A0A0F5I886)
  (6S)-5,6,7,8-tetrahydrofolate + NADP(+) = 7,8-dihydrofolate + NADPH + H(+) [RHEA:15009]

Pathway: tetrahydrofolate biosynthesis (cofactor biosynthesis) in Bacillus thermotolerans.
